Pathway: Steroid hormone biosynthesis - Piliocolobus tephrosceles (Ugandan red Colobus)
KEGG pathway pteh00140
Organism: Piliocolobus tephrosceles (Ugandan red Colobus) (Eukaryotes > Animals > Mammals > Primates)
The steps and any description are KEGG's general ones. This genome's genes are matched to them by orthology.
Class: Metabolism > Lipid metabolism

Steroid hormones derived from cholesterol are a class of biologically active compounds in vertebrates. The cholesterol side-chain cleavage enzyme CYP11A1 catalyzes conversion of cholesterol, a C27 compound, to the first C21 steroid, pregnenolone, which is converted by a bifunctional enzyme complex to the gestagen hormone, progesterone. Pregnenolone and progesterone are the starting materials for the three groups of steroids: C21 steroids of glucocorticoids and mineralocorticoids, C19 steroids of androgens, and C18 steroids of estrogens. (i) Progesterone is converted by hydroxylations at carbons 21 and 11 to corticosterone, which is further modified by hydroxylation and oxydoreduction at carbon 18 to yield aldosterone, a mineralcorticoid. Cortisol, the main glucocorticoid, is formed from 17alpha-hydroxyprogesterone with 11-deoxycortisol as an intermediate. (ii) Male hormone testosterone is formed from pregnenolone by two pathways, delta5 pathway via dehydroepiandrosterone and delta4 pathway via androstenedione. The enzyme CYP17A1 is responsible for the 17,20 lyase and 17alpha-hydroxylase activities in respective pathways. (iii) Female hormones estrone and estradiol are formed from testosterone and 4-androstene-3,17-dione by oxidative removal of the C19 methyl group and subsequent aromatization of ring A. In addition to these three groups, recent studies show that there is another group, termed neurosteroids, synthesized in the brain rather than the peripheral endocrine gland.

C19-Steroid hormone biosynthesis (androgen backdoor pathway), pregnenolone => androsterone => dihydrotestosterone (module M00977, complete in this genome):
Step 1: Pregnenolone => 17alpha-Hydroxypregnenolone. Pregnenolone + [Reduced NADPH---hemoprotein reductase] + Oxygen <=> 17alpha-Hydroxypregnenolone + [Oxidized NADPH---hemoprotein reductase] + H2O (R03783, EC 1.14.14.19). Catalysed by steroid 17alpha-monooxygenase / 17alpha-hydroxyprogesterone deacetylase: CYP17A1 (111538851).
Step 2: 17alpha-Hydroxypregnenolone <=> 17alpha-Hydroxyprogesterone. 17alpha-Hydroxypregnenolone + NAD+ <=> 17alpha-Hydroxyprogesterone + NADH + H+ (R03327, EC 1.1.1.145, 5.3.3.1). Catalysed by 3beta-hydroxy-Delta5-steroid dehydrogenase / steroid Delta-isomerase: 111549589, HSD3B1 (111549591).
Step 3: 17alpha-Hydroxyprogesterone => 5alpha-Pregnan-17alpha-ol-3,20-dione. 5alpha-Pregnan-17alpha-ol-3,20-dione + NADP+ <=> 17alpha-Hydroxyprogesterone + NADPH + H+ (R13215, EC 1.3.1.22). Catalysed by 3-oxo-5-alpha-steroid 4-dehydrogenase 1: SRD5A1 (111546741).
Step 4: 5alpha-Pregnan-17alpha-ol-3,20-dione => 5alpha-Pregnane-3alpha,17alpha-diol-20-one. 5alpha-Pregnan-17alpha-ol-3,20-dione + NADH + H+ <=> 5alpha-Pregnane-3alpha,17alpha-diol-20-one + NAD+ (R13216, EC 1.1.1.239). Catalysed by 17beta-estradiol 17-dehydrogenase / all-trans-retinol dehydrogenase (NAD+) / 3alpha(17beta)-hydroxysteroid dehydrogenase (NAD+): HSD17B6 (111541833).
Step 5: 5alpha-Pregnane-3alpha,17alpha-diol-20-one => Androsterone. 5alpha-Pregnane-3alpha,17alpha-diol-20-one + [Reduced NADPH---hemoprotein reductase] + Oxygen <=> Androsterone + Acetate + [Oxidized NADPH---hemoprotein reductase] + H2O (R13218, EC 1.14.14.32). Catalysed by steroid 17alpha-monooxygenase / 17alpha-hydroxyprogesterone deacetylase: CYP17A1.
Step 6: Androsterone => Androstan-3alpha,17beta-diol. Androstan-3alpha,17beta-diol + NAD+ <=> Androsterone + NADH + H+ (R13039, EC 1.1.1.51, 1.1.1.-). Catalysed by aldo-keto reductase family 1 member C3: 111528130, 111528985, 113224919; hydroxysteroid 17beta dehydrogenase 11: HSD17B11 (111530858). Alternatively: Androsterone + NADPH + H+ <=> Androstan-3alpha,17beta-diol + NADP+ (R13219, EC 1.1.1.51, 1.1.1.64). Catalysed by aldo-keto reductase family 1 member C3: 111528130, 111528985, 113224919; testosterone 17beta-dehydrogenase (NADP+): HSD17B3 (111521711).
Step 7: Androstan-3alpha,17beta-diol <=> Dihydrotestosterone. Androstan-3alpha,17beta-diol + NAD+ <=> Dihydrotestosterone + NADH + H+ (R04330, EC 1.1.1.239). Catalysed by 17beta-estradiol 17-dehydrogenase / all-trans-retinol dehydrogenase (NAD+) / 3alpha(17beta)-hydroxysteroid dehydrogenase (NAD+): HSD17B6.

Steroid hormone biosynthesis, cholesterol => pregnenolone => progesterone (module M00107, complete in this genome):
Step 1: Cholesterol => 20alpha-Hydroxycholesterol. Cholesterol + Oxygen + 2 H+ + 2 Reduced adrenal ferredoxin <=> 20alpha-Hydroxycholesterol + H2O + 2 Oxidized adrenal ferredoxin (R01454, EC 1.14.15.6). Catalysed by cholesterol monooxygenase (side-chain-cleaving): CYP11A1 (111529691).
Step 2: 20alpha-Hydroxycholesterol => 20alpha,22beta-Dihydroxycholesterol. 20alpha-Hydroxycholesterol + Oxygen + 2 Reduced adrenal ferredoxin + 2 H+ <=> 20alpha,22beta-Dihydroxycholesterol + H2O + 2 Oxidized adrenal ferredoxin (R04854, EC 1.14.15.6). Catalysed by cholesterol monooxygenase (side-chain-cleaving): CYP11A1.
Step 3: From the substrate of step 1: Cholesterol => 22(R)-Hydroxycholesterol. Cholesterol + Oxygen + 2 Reduced adrenal ferredoxin + 2 H+ <=> 22(R)-Hydroxycholesterol + H2O + 2 Oxidized adrenal ferredoxin (R02723, EC 1.14.15.6). Catalysed by cholesterol monooxygenase (side-chain-cleaving): CYP11A1.
Step 4: 22(R)-Hydroxycholesterol => 20alpha,22beta-Dihydroxycholesterol. 22(R)-Hydroxycholesterol + Oxygen + 2 Reduced adrenal ferredoxin + 2 H+ <=> 20alpha,22beta-Dihydroxycholesterol + H2O + 2 Oxidized adrenal ferredoxin (R04855, EC 1.14.15.6). Catalysed by cholesterol monooxygenase (side-chain-cleaving): CYP11A1.
Step 5: 20alpha,22beta-Dihydroxycholesterol => Pregnenolone. 20alpha,22beta-Dihydroxycholesterol + Oxygen + 2 Reduced adrenal ferredoxin + 2 H+ <=> 4-Methylpentanal + Pregnenolone + 2 H2O + 2 Oxidized adrenal ferredoxin (R03933, EC 1.14.15.6). Catalysed by cholesterol monooxygenase (side-chain-cleaving): CYP11A1.
Step 6: Pregnenolone <=> Progesterone. Pregnenolone + NAD+ <=> Progesterone + NADH + H+ (R02216, EC 1.1.1.145, 5.3.3.1). Catalysed by 3beta-hydroxy-Delta5-steroid dehydrogenase / steroid Delta-isomerase: 111549589, HSD3B1.

C19/C18-Steroid hormone biosynthesis, pregnenolone => androstenedione => estrone (module M00110, complete in this genome):
Step 1: Pregnenolone => 17alpha-Hydroxypregnenolone. Reaction R03783 (CYP17A1), as in step 1 of module M00977.
Step 2: 17alpha-Hydroxypregnenolone => Dehydroepiandrosterone. 17alpha-Hydroxypregnenolone + [Reduced NADPH---hemoprotein reductase] + Oxygen <=> Dehydroepiandrosterone + Acetate + [Oxidized NADPH---hemoprotein reductase] + H2O (R08517, EC 1.14.14.32). Catalysed by steroid 17alpha-monooxygenase / 17alpha-hydroxyprogesterone deacetylase: CYP17A1.
Step 3: Dehydroepiandrosterone => Androstenedione. Dehydroepiandrosterone + NAD+ <=> Androstenedione + NADH + H+ (R01837, EC 1.1.1.145, 5.3.3.1). Catalysed by 3beta-hydroxy-Delta5-steroid dehydrogenase / steroid Delta-isomerase: 111549589, HSD3B1.
Step 4: Androstenedione => 19-Hydroxyandrost-4-ene-3,17-dione. Androstenedione + [Reduced NADPH---hemoprotein reductase] + Oxygen <=> 19-Hydroxyandrost-4-ene-3,17-dione + [Oxidized NADPH---hemoprotein reductase] + H2O (R01840, EC 1.14.14.14). Catalysed by aromatase: CYP19A1 (111552757).
Step 5: 19-Hydroxyandrost-4-ene-3,17-dione => 19-Oxoandrost-4-ene-3,17-dione. 19-Hydroxyandrost-4-ene-3,17-dione + [Reduced NADPH---hemoprotein reductase] + Oxygen <=> 19-Oxoandrost-4-ene-3,17-dione + [Oxidized NADPH---hemoprotein reductase] + 2 H2O (R04759, EC 1.14.14.14). Catalysed by aromatase: CYP19A1.
Step 6: 19-Oxoandrost-4-ene-3,17-dione => Estrone. 19-Oxoandrost-4-ene-3,17-dione + Oxygen + [Reduced NADPH---hemoprotein reductase] <=> Estrone + Formate + [Oxidized NADPH---hemoprotein reductase] + H2O (R02351, EC 1.14.14.14). Catalysed by aromatase: CYP19A1.

C19-Steroid hormone biosynthesis, pregnenolone => testosterone => dihydrotestosterone (module M00976, complete in this genome):
Step 1: Pregnenolone => 17alpha-Hydroxypregnenolone. Reaction R03783 (CYP17A1), as in step 1 of module M00977.
Step 2: 17alpha-Hydroxypregnenolone => Dehydroepiandrosterone. Reaction R08517 (CYP17A1), as in step 2 of module M00110.
Step 3: Dehydroepiandrosterone => Androstenedione. Reaction R01837 (111549589, HSD3B1), as in step 3 of module M00110.
Step 4: Androstenedione <=> Testosterone. Testosterone + NAD+ <=> Androstenedione + NADH + H+ (R01836, EC 1.1.1.239, 1.1.1.51). Catalysed by aldo-keto reductase family 1 member C3: 111528130, 111528985, 113224919; 17beta-estradiol 17-dehydrogenase / 3alpha(17beta)-hydroxysteroid dehydrogenase (NAD+): HSD17B2 (111552544); 17beta-estradiol 17-dehydrogenase / all-trans-retinol dehydrogenase (NAD+) / 3alpha(17beta)-hydroxysteroid dehydrogenase (NAD+): HSD17B6; 17beta-estradiol 17-dehydrogenase / 3alpha(17beta)-hydroxysteroid dehydrogenase (NAD+) / 3-oxoacyl-[acyl-carrier protein] reductase alpha subunit: HSD17B8 (111542910). Alternatively: Testosterone + NADP+ <=> Androstenedione + NADPH + H+ (R01838, EC 1.1.1.51, 1.1.1.64). Catalysed by aldo-keto reductase family 1 member C3: 111528130, 111528985, 113224919; testosterone 17beta-dehydrogenase (NADP+): HSD17B3.
Step 5: Testosterone => Dihydrotestosterone. Dihydrotestosterone + NADP+ <=> Testosterone + NADPH + H+ (R02497, EC 1.3.1.22). Catalysed by 3-oxo-5-alpha-steroid 4-dehydrogenase 1: SRD5A1; 3-oxo-5-alpha-steroid 4-dehydrogenase 2: SRD5A2 (111546046); 3-oxo-5-alpha-steroid 4-dehydrogenase 3 / polyprenol reductase: SRD5A3 (111526483).

C21-Steroid hormone biosynthesis, progesterone => cortisol/cortisone (module M00109, complete in this genome):
Step 1: Progesterone => 17alpha-Hydroxyprogesterone. Progesterone + [Reduced NADPH---hemoprotein reductase] + Oxygen <=> 17alpha-Hydroxyprogesterone + [Oxidized NADPH---hemoprotein reductase] + H2O (R02211, EC 1.14.14.19). Catalysed by steroid 17alpha-monooxygenase / 17alpha-hydroxyprogesterone deacetylase: CYP17A1.
Step 2: 17alpha-Hydroxyprogesterone => 11-Deoxycortisol. 17alpha-Hydroxyprogesterone + [Reduced NADPH---hemoprotein reductase] + Oxygen <=> 11-Deoxycortisol + [Oxidized NADPH---hemoprotein reductase] + H2O (R03326, EC 1.14.14.16). Catalysed by steroid 21-monooxygenase: CYP21A2 (111526288).
Step 3: 11-Deoxycortisol => Cortisol. 11-Deoxycortisol + 2 Reduced ferredoxin + Oxygen + 2 H+ <=> Cortisol + 2 Oxidized ferredoxin + H2O (R02843, EC 1.14.15.4). Catalysed by steroid 11beta-monooxygenase: 111535654.
Step 4: Cortisol => Cortisone. Cortisol + NAD+ <=> Cortisone + NADH + H+ (R02834, EC 1.1.1.-). Catalysed by corticosteroid 11-beta-dehydrogenase isozyme 2: HSD11B2 (111541348). Alternatively: Cortisol + NADP+ <=> Cortisone + NADPH + H+ (R02836, EC 1.1.1.146). Catalysed by corticosteroid 11-beta-dehydrogenase isozyme 1: HSD11B1L (111521948), HSD11B1 (111531104).

C21-Steroid hormone biosynthesis, progesterone => corticosterone/aldosterone (module M00108, partly present):
Step 1: Progesterone => 11-Deoxycorticosterone. Progesterone + [Reduced NADPH---hemoprotein reductase] + Oxygen <=> 11-Deoxycorticosterone + [Oxidized NADPH---hemoprotein reductase] + H2O (R02213, EC 1.14.14.16). Catalysed by steroid 21-monooxygenase: CYP21A2.
Step 2: 11-Deoxycorticosterone => Corticosterone. 11-Deoxycorticosterone + 2 Reduced ferredoxin + Oxygen + 2 H+ <=> Corticosterone + 2 Oxidized ferredoxin + H2O (R03851, EC 1.14.15.4). Catalysed by steroid 11beta-monooxygenase: 111535654.
Step 3: Corticosterone => 18-Hydroxycorticosterone. Reaction R03262. No gene is listed for this step.
Step 4: 18-Hydroxycorticosterone => Aldosterone. Reaction R03263. No gene is listed for this step.

Further reactions:
- Pregnenolone => 21-Hydroxypregnenolone. Pregnenolone + [Reduced NADPH---hemoprotein reductase] + Oxygen <=> 21-Hydroxypregnenolone + [Oxidized NADPH---hemoprotein reductase] + H2O (R03784, EC 1.14.14.16). Catalysed by steroid 21-monooxygenase: CYP21A2.
- 21-Hydroxypregnenolone => 11-Deoxycorticosterone. 21-Hydroxypregnenolone + NAD+ <=> 11-Deoxycorticosterone + NADH + H+ (R04163, EC 1.1.1.145, 5.3.3.1). Catalysed by 3beta-hydroxy-Delta5-steroid dehydrogenase / steroid Delta-isomerase: 111549589, HSD3B1.
- 11-Deoxycorticosterone => 5alpha-Dihydrodeoxycorticosterone. 11-Deoxycorticosterone + NADPH + H+ <=> 5alpha-Dihydrodeoxycorticosterone + NADP+ (R08954, EC 1.3.1.22). Catalysed by 3-oxo-5-alpha-steroid 4-dehydrogenase 1: SRD5A1; 3-oxo-5-alpha-steroid 4-dehydrogenase 2: SRD5A2; 3-oxo-5-alpha-steroid 4-dehydrogenase 3 / polyprenol reductase: SRD5A3.
- 5alpha-Dihydrodeoxycorticosterone => Allotetrahydrodeoxycorticosterone. 5alpha-Dihydrodeoxycorticosterone + NADPH + H+ <=> Allotetrahydrodeoxycorticosterone + NADP+ (R08955, EC 1.1.1.213). Catalysed by aldo-keto reductase family 1 member C3: 111528130, 111528985, 113224919.
- Pregnenolone => 3beta-Hydroxypregn-5-en-20-one sulfate. Pregnenolone + Sulfate <=> 3beta-Hydroxypregn-5-en-20-one sulfate + H2O (R08942, EC 3.1.6.2). Catalysed by steryl-sulfatase: STS (111536232).
- Pregnenolone => 7alpha-Hydroxypregnenolone. Pregnenolone + NADPH + H+ + Oxygen <=> 7alpha-Hydroxypregnenolone + NADP+ + H2O (R08943, EC 1.14.14.29). Catalysed by 25/26-hydroxycholesterol 7alpha-hydroxylase: CYP7B1 (111549281).
- Pregnenolone => 3beta-Hydroxypregn-5-en-20-one sulfate. Pregnenolone + 3'-Phosphoadenylyl sulfate <=> 3beta-Hydroxypregn-5-en-20-one sulfate + Adenosine 3',5'-bisphosphate (R08978, EC 2.8.2.2). Catalysed by alcohol sulfotransferase: SULT2B1 (111520064).
- 17alpha-Hydroxypregnenolone => 17alpha,21-Dihydroxypregnenolone. 17alpha-Hydroxypregnenolone + [Reduced NADPH---hemoprotein reductase] + Oxygen <=> 17alpha,21-Dihydroxypregnenolone + [Oxidized NADPH---hemoprotein reductase] + H2O (R04675, EC 1.14.14.16). Catalysed by steroid 21-monooxygenase: CYP21A2.
- 17alpha,21-Dihydroxypregnenolone => 11-Deoxycortisol. 11-Deoxycortisol + H+ + NADH <=> 17alpha,21-Dihydroxypregnenolone + NAD+ (R04849, EC 1.1.1.145, 5.3.3.1). Catalysed by 3beta-hydroxy-Delta5-steroid dehydrogenase / steroid Delta-isomerase: 111549589, HSD3B1.
- 17alpha,21-Dihydroxypregnenolone => 11beta,17alpha,21-Trihydroxypregnenolone. 17alpha,21-Dihydroxypregnenolone + 2 Reduced ferredoxin + Oxygen + 2 H+ <=> 11beta,17alpha,21-Trihydroxypregnenolone + 2 Oxidized ferredoxin + H2O (R04850, EC 1.14.15.4). Catalysed by steroid 11beta-monooxygenase: 111535654.
- 11beta,17alpha,21-Trihydroxypregnenolone => Cortisol. Cortisol + H+ + NADH <=> 11beta,17alpha,21-Trihydroxypregnenolone + NAD+ (R02840, EC 1.1.1.145, 5.3.3.1). Catalysed by 3beta-hydroxy-Delta5-steroid dehydrogenase / steroid Delta-isomerase: 111549589, HSD3B1.
- Cortisol => Dihydrocortisol. Dihydrocortisol + NADP+ <=> Cortisol + NADPH + H+ (R02841, EC 1.3.1.3). Catalysed by 3-oxo-5-beta-steroid 4-dehydrogenase: AKR1D1 (111524786).
- 11beta-Hydroxyandrost-4-ene-3,17-dione => Adrenosterone. 11beta-Hydroxyandrost-4-ene-3,17-dione + NADP+ <=> Adrenosterone + NADPH + H+ (R04758, EC 1.1.1.146). Catalysed by corticosteroid 11-beta-dehydrogenase isozyme 1: HSD11B1L, HSD11B1.
- 11beta-Hydroxyandrost-4-ene-3,17-dione => 11beta,17beta-Dihydroxy-4-androsten-3-one. 11beta,17beta-Dihydroxy-4-androsten-3-one + NAD+ <=> 11beta-Hydroxyandrost-4-ene-3,17-dione + NADH + H+ (R08945, EC 1.1.1.62). Catalysed by 17beta-estradiol 17-dehydrogenase: HSD17B1 (111537362); 17beta-estradiol 17-dehydrogenase / very-long-chain 3-oxoacyl-CoA reductase: HSD17B12 (111544940); 17beta-estradiol 17-dehydrogenase / 3alpha(17beta)-hydroxysteroid dehydrogenase (NAD+): HSD17B2; 17beta-estradiol 17-dehydrogenase / all-trans-retinol dehydrogenase (NAD+) / 3alpha(17beta)-hydroxysteroid dehydrogenase (NAD+): HSD17B6; 17beta-estradiol 17-dehydrogenase / 3alpha(17beta)-hydroxysteroid dehydrogenase (NAD+) / 3-oxoacyl-[acyl-carrier protein] reductase alpha subunit: HSD17B8; 17beta-estradiol 17-dehydrogenase / 3beta-hydroxysteroid 3-dehydrogenase: HSD17B7 (111525046).
- 11beta-Hydroxyandrost-4-ene-3,17-dione => 11beta,17beta-Dihydroxy-4-androsten-3-one. 11beta,17beta-Dihydroxy-4-androsten-3-one + NADP+ <=> 11beta-Hydroxyandrost-4-ene-3,17-dione + NADPH + H+ (R08980, EC 1.1.1.62). Catalysed by 17beta-estradiol 17-dehydrogenase: HSD17B1; 17beta-estradiol 17-dehydrogenase / very-long-chain 3-oxoacyl-CoA reductase: HSD17B12; 17beta-estradiol 17-dehydrogenase / 3alpha(17beta)-hydroxysteroid dehydrogenase (NAD+): HSD17B2; 17beta-estradiol 17-dehydrogenase / all-trans-retinol dehydrogenase (NAD+) / 3alpha(17beta)-hydroxysteroid dehydrogenase (NAD+): HSD17B6; 17beta-estradiol 17-dehydrogenase / 3alpha(17beta)-hydroxysteroid dehydrogenase (NAD+) / 3-oxoacyl-[acyl-carrier protein] reductase alpha subunit: HSD17B8; 17beta-estradiol 17-dehydrogenase / 3beta-hydroxysteroid 3-dehydrogenase: HSD17B7.
- 17alpha-Hydroxyprogesterone => 21-Deoxycortisol. 17alpha-Hydroxyprogesterone + 2 Reduced ferredoxin + Oxygen + 2 H+ <=> 21-Deoxycortisol + 2 Oxidized ferredoxin + H2O (R03329, EC 1.14.15.4). Catalysed by steroid 11beta-monooxygenase: 111535654.
- 21-Deoxycortisol => Cortisol. 21-Deoxycortisol + [Reduced NADPH---hemoprotein reductase] + Oxygen <=> Cortisol + [Oxidized NADPH---hemoprotein reductase] + H2O (R02838, EC 1.14.14.16). Catalysed by steroid 21-monooxygenase: CYP21A2.
- 21-Deoxycortisol => 11beta-Hydroxyandrost-4-ene-3,17-dione. 21-Deoxycortisol + [Reduced NADPH---hemoprotein reductase] + Oxygen <=> 11beta-Hydroxyandrost-4-ene-3,17-dione + Acetate + [Oxidized NADPH---hemoprotein reductase] + H2O (R13460, EC 1.14.14.32). Catalysed by steroid 17alpha-monooxygenase / 17alpha-hydroxyprogesterone deacetylase: CYP17A1.
- 17alpha-Hydroxyprogesterone => Androstenedione. 17alpha-Hydroxyprogesterone + [Reduced NADPH---hemoprotein reductase] + Oxygen <=> Androstenedione + Acetate + [Oxidized NADPH---hemoprotein reductase] + H2O (R08518, EC 1.14.14.32). Catalysed by steroid 17alpha-monooxygenase / 17alpha-hydroxyprogesterone deacetylase: CYP17A1.
- Androstenedione => 5beta-Androstane-3,17-dione. 5beta-Androstane-3,17-dione + NADP+ <=> H+ + NADPH + Androstenedione (R01835, EC 1.3.1.3). Catalysed by 3-oxo-5-beta-steroid 4-dehydrogenase: AKR1D1.
- Etiocholanolone => Etiocholan-3alpha-ol-17-one 3-glucuronide. Etiocholanolone + UDP-glucuronate <=> Etiocholan-3alpha-ol-17-one 3-glucuronide + UDP (R04352, EC 2.4.1.17). Catalysed by glucuronosyltransferase: 111523766, 111528188, 111528189, 111529608, 111529609, UGT2A3 (111529611), UGT2B4 (111529612), 111529615, 111529733, 111535247, 111553768, 111555797, 111555799, 113223553, 113223554, 113223555, 116418968.
- Androstenedione => 11beta-Hydroxyandrost-4-ene-3,17-dione. 2 Reduced adrenal ferredoxin + Androstenedione + Oxygen + 2 H+ <=> 11beta-Hydroxyandrost-4-ene-3,17-dione + 2 Oxidized adrenal ferredoxin + H2O (R02725, EC 1.14.15.4). Catalysed by steroid 11beta-monooxygenase: 111535654.
- Androstenedione => 5alpha-Androstane-3,17-dione. 5alpha-Androstane-3,17-dione + NADP+ <=> Androstenedione + NADPH + H+ (R10242, EC 1.3.1.22). Catalysed by 3-oxo-5-alpha-steroid 4-dehydrogenase 1: SRD5A1; 3-oxo-5-alpha-steroid 4-dehydrogenase 2: SRD5A2; 3-oxo-5-alpha-steroid 4-dehydrogenase 3 / polyprenol reductase: SRD5A3.
- 5alpha-Androstane-3,17-dione => Androsterone. Androsterone + NAD+ <=> 5alpha-Androstane-3,17-dione + NADH + H+ (R02476, EC 1.1.1.239). Catalysed by 17beta-estradiol 17-dehydrogenase / all-trans-retinol dehydrogenase (NAD+) / 3alpha(17beta)-hydroxysteroid dehydrogenase (NAD+): HSD17B6.
- Androsterone => Androsterone glucuronide. Androsterone + UDP-glucuronate <=> Androsterone glucuronide + UDP (R02478, EC 2.4.1.17). Catalysed by glucuronosyltransferase: 111523766, 111528188, 111528189, 111529608, 111529609, UGT2A3, UGT2B4, 111529615, 111529733, 111535247, 111553768, 111555797, 111555799, 113223553, 113223554, 113223555, 116418968.
- 5alpha-Androstane-3,17-dione => Dihydrotestosterone. 5alpha-Androstane-3,17-dione + NADPH + H+ <=> Dihydrotestosterone + NADP+ (R13220, EC 1.1.1.51, 1.1.1.64). Catalysed by aldo-keto reductase family 1 member C3: 111528130, 111528985, 113224919; testosterone 17beta-dehydrogenase (NADP+): HSD17B3.
- 5alpha-Androstane-3,17-dione => Dihydrotestosterone. 5alpha-Androstane-3,17-dione + NADH + H+ <=> Dihydrotestosterone + NAD+ (R13221, EC 1.1.1.51). Catalysed by aldo-keto reductase family 1 member C3: 111528130, 111528985, 113224919.
- Cholesterol => Cholesterol sulfate. Cholesterol + Sulfate <=> Cholesterol sulfate + H2O (R08941, EC 3.1.6.2). Catalysed by steryl-sulfatase: STS.
- Cholesterol => Cholesterol sulfate. Cholesterol + 3'-Phosphoadenylyl sulfate <=> Cholesterol sulfate + Adenosine 3',5'-bisphosphate (R08977, EC 2.8.2.2). Catalysed by alcohol sulfotransferase: SULT2B1.
- 20alpha-Hydroxycholesterol => 17alpha,20alpha-Dihydroxycholesterol. 20alpha-Hydroxycholesterol + [Reduced NADPH---hemoprotein reductase] + Oxygen <=> 17alpha,20alpha-Dihydroxycholesterol + [Oxidized NADPH---hemoprotein reductase] + H2O (R04853, EC 1.14.14.19). Catalysed by steroid 17alpha-monooxygenase / 17alpha-hydroxyprogesterone deacetylase: CYP17A1.
- 17alpha,20alpha-Dihydroxycholesterol => 4-Methylpentanal + 17alpha-Hydroxypregnenolone. 17alpha,20alpha-Dihydroxycholesterol + 2 Oxygen + 4 H+ + 4 Reduced adrenal ferredoxin <=> 17alpha-Hydroxypregnenolone + 4-Methylpentanal + 3 H2O + 4 Oxidized adrenal ferredoxin (R04676, EC 1.14.15.6). Catalysed by cholesterol monooxygenase (side-chain-cleaving): CYP11A1.
- Progesterone => 5alpha-Pregnane-3,20-dione. 5alpha-Pregnane-3,20-dione + NADP+ <=> Progesterone + NADPH + H+ (R02208, EC 1.3.1.22). Catalysed by 3-oxo-5-alpha-steroid 4-dehydrogenase 1: SRD5A1; 3-oxo-5-alpha-steroid 4-dehydrogenase 2: SRD5A2; 3-oxo-5-alpha-steroid 4-dehydrogenase 3 / polyprenol reductase: SRD5A3.
- 5alpha-Pregnane-3,20-dione => Allopregnanolone. 5alpha-Pregnane-3,20-dione + NADPH + H+ <=> Allopregnanolone + NADP+ (R08957, EC 1.1.1.213). Catalysed by aldo-keto reductase family 1 member C3: 111528130, 111528985, 113224919.
- Allopregnanolone => 5alpha-Pregnane-3alpha,17alpha-diol-20-one. Allopregnanolone + [Reduced NADPH---hemoprotein reductase] + Oxygen <=> 5alpha-Pregnane-3alpha,17alpha-diol-20-one + [Oxidized NADPH---hemoprotein reductase] + H2O (R13213, EC 1.14.14.19). Catalysed by steroid 17alpha-monooxygenase / 17alpha-hydroxyprogesterone deacetylase: CYP17A1.
- 5alpha-Pregnan-20alpha-ol-3-one => 5alpha-Pregnane-3alpha,20alpha-diol. 5alpha-Pregnan-20alpha-ol-3-one + NADPH + H+ <=> 5alpha-Pregnane-3alpha,20alpha-diol + NADP+ (R08960, EC 1.1.1.213). Catalysed by aldo-keto reductase family 1 member C3: 111528130, 111528985, 113224919.
- 5alpha-Pregnane-3,20-dione => 5alpha-Pregnan-17alpha-ol-3,20-dione. 5alpha-Pregnane-3,20-dione + [Reduced NADPH---hemoprotein reductase] + Oxygen <=> 5alpha-Pregnan-17alpha-ol-3,20-dione + [Oxidized NADPH---hemoprotein reductase] + H2O (R13212, EC 1.14.14.19). Catalysed by steroid 17alpha-monooxygenase / 17alpha-hydroxyprogesterone deacetylase: CYP17A1.
- Progesterone <=> 5beta-Pregnane-3,20-dione. 5beta-Pregnane-3,20-dione + Acceptor <=> Progesterone + Reduced acceptor (R02215, EC 1.3.99.6). Catalysed by 3-oxo-5-beta-steroid 4-dehydrogenase: AKR1D1.
- Progesterone => 11beta-Hydroxyprogesterone. Progesterone + 2 Reduced ferredoxin + Oxygen + 2 H+ <=> 11beta-Hydroxyprogesterone + 2 Oxidized ferredoxin + H2O (R02218, EC 1.14.15.4). Catalysed by steroid 11beta-monooxygenase: 111535654.
- 11beta-Hydroxyprogesterone => Corticosterone. 11beta-Hydroxyprogesterone + [Reduced NADPH---hemoprotein reductase] + Oxygen <=> Corticosterone + [Oxidized NADPH---hemoprotein reductase] + H2O (R03849, EC 1.14.14.16). Catalysed by steroid 21-monooxygenase: CYP21A2.
- Corticosterone => 11-Dehydrocorticosterone. Corticosterone + NAD+ <=> 11-Dehydrocorticosterone + NADH + H+ (R03847, EC 1.1.1.-). Catalysed by corticosteroid 11-beta-dehydrogenase isozyme 2: HSD11B2.
- Corticosterone => 11-Dehydrocorticosterone. Corticosterone + NADP+ <=> 11-Dehydrocorticosterone + NADPH + H+ (R03848, EC 1.1.1.146). Catalysed by corticosteroid 11-beta-dehydrogenase isozyme 1: HSD11B1L, HSD11B1.
- 11beta-Hydroxyprogesterone => 21-Deoxycortisol. 21-Deoxycortisol + [Oxidized NADPH---hemoprotein reductase] + H2O <=> 11beta-Hydroxyprogesterone + [Reduced NADPH---hemoprotein reductase] + Oxygen (R04852, EC 1.14.14.19). Catalysed by steroid 17alpha-monooxygenase / 17alpha-hydroxyprogesterone deacetylase: CYP17A1.
- Progesterone => 5beta-Pregnane-3,20-dione. Progesterone + NADPH + H+ <=> 5beta-Pregnane-3,20-dione + NADP+ (R02219, EC 1.3.1.3). Catalysed by 3-oxo-5-beta-steroid 4-dehydrogenase: AKR1D1.
- Dehydroepiandrosterone => Dehydroepiandrosterone sulfate. 3'-Phosphoadenylyl sulfate + Dehydroepiandrosterone <=> Adenosine 3',5'-bisphosphate + Dehydroepiandrosterone sulfate (R03405, EC 2.8.2.2). Catalysed by alcohol sulfotransferase: SULT2B1.
- Dehydroepiandrosterone sulfate => Dehydroepiandrosterone. Dehydroepiandrosterone sulfate + H2O <=> Dehydroepiandrosterone + Sulfate (R03404, EC 3.1.6.2). Catalysed by steryl-sulfatase: STS.
- Dehydroepiandrosterone => Androstenediol. Androstenediol + NAD+ <=> Dehydroepiandrosterone + NADH + H+ (R03406, EC 1.1.1.51). Catalysed by aldo-keto reductase family 1 member C3: 111528130, 111528985, 113224919.
- Androstenediol => Testosterone. Testosterone + H+ + NADH <=> Androstenediol + NAD+ (R02499, EC 1.1.1.145, 5.3.3.1). Catalysed by 3beta-hydroxy-Delta5-steroid dehydrogenase / steroid Delta-isomerase: 111549589, HSD3B1.
- Testosterone => 5beta-Dihydrotestosterone. 5beta-Dihydrotestosterone + NADP+ <=> Testosterone + NADPH + H+ (R02498, EC 1.3.1.3). Catalysed by 3-oxo-5-beta-steroid 4-dehydrogenase: AKR1D1.
- Testosterone => 19-Hydroxytestosterone. Testosterone + [Reduced NADPH---hemoprotein reductase] + Oxygen <=> 19-Hydroxytestosterone + [Oxidized NADPH---hemoprotein reductase] + H2O (R02501, EC 1.14.14.14). Catalysed by aromatase: CYP19A1.
- 19-Hydroxytestosterone => 19-Oxotestosterone. 19-Hydroxytestosterone + [Reduced NADPH---hemoprotein reductase] + Oxygen <=> 19-Oxotestosterone + [Oxidized NADPH---hemoprotein reductase] + 2 H2O (R04761, EC 1.14.14.14). Catalysed by aromatase: CYP19A1.
- 19-Oxotestosterone => Estradiol-17beta. 19-Oxotestosterone + Oxygen + [Reduced NADPH---hemoprotein reductase] <=> Estradiol-17beta + Formate + [Oxidized NADPH---hemoprotein reductase] + H2O (R03087, EC 1.14.14.14). Catalysed by aromatase: CYP19A1.
- Estradiol-17beta <=> Estrone. Estradiol-17beta + NAD+ <=> Estrone + NADH + H+ (R02352, EC 1.1.1.51, 1.1.1.62). Catalysed by 17beta-estradiol 17-dehydrogenase: HSD17B1; aldo-keto reductase family 1 member C3: 111528130, 111528985, 113224919; 17beta-estradiol 17-dehydrogenase / very-long-chain 3-oxoacyl-CoA reductase: HSD17B12; 17beta-estradiol 17-dehydrogenase / 3alpha(17beta)-hydroxysteroid dehydrogenase (NAD+): HSD17B2; 17beta-estradiol 17-dehydrogenase / all-trans-retinol dehydrogenase (NAD+) / 3alpha(17beta)-hydroxysteroid dehydrogenase (NAD+): HSD17B6; 17beta-estradiol 17-dehydrogenase / 3alpha(17beta)-hydroxysteroid dehydrogenase (NAD+) / 3-oxoacyl-[acyl-carrier protein] reductase alpha subunit: HSD17B8; 17beta-estradiol 17-dehydrogenase / 3beta-hydroxysteroid 3-dehydrogenase: HSD17B7.
- Estrone => 2-Hydroxyestrone. Estrone + H+ + Oxygen + NADH <=> 2-Hydroxyestrone + NAD+ + H2O (R02354, EC 1.14.14.1). Catalysed by cytochrome P450 family 1 subfamily A1: CYP1A1 (111529702).
- 2-Hydroxyestrone => 2-Methoxyestrone. 2-Hydroxyestrone + S-Adenosyl-L-methionine <=> 2-Methoxyestrone + S-Adenosyl-L-homocysteine (R04762, EC 2.1.1.6). Catalysed by catechol O-methyltransferase: COMT (111526736), 111540905.
- 2-Methoxyestrone => 2-Methoxyestrone 3-glucuronide. 2-Methoxyestrone + UDP-glucuronate <=> 2-Methoxyestrone 3-glucuronide + UDP (R04353, EC 2.4.1.17). Catalysed by glucuronosyltransferase: 111523766, 111528188, 111528189, 111529608, 111529609, UGT2A3, UGT2B4, 111529615, 111529733, 111535247, 111553768, 111555797, 111555799, 113223553, 113223554, 113223555, 116418968.
- Estrone => 2-Hydroxyestrone. Estrone + H+ + Oxygen + NADPH <=> 2-Hydroxyestrone + NADP+ + H2O (R02355, EC 1.14.14.1). Catalysed by cytochrome P450 family 1 subfamily A1: CYP1A1.
- Estrone => 16alpha-Hydroxyestrone. Estrone + H+ + Oxygen + NADPH <=> 16alpha-Hydroxyestrone + NADP+ + H2O (R02356, EC 1.14.14.1, 1.14.14.-). Catalysed by cytochrome P450 family 3 subfamily A4: CYP3A4 (111530171), 111534893; cytochrome P450 family 3 subfamily A5: CYP3A5 (111526378).
- Estrone => Estrone glucuronide. Estrone + UDP-glucuronate <=> Estrone glucuronide + UDP (R02358, EC 2.4.1.17). Catalysed by glucuronosyltransferase: 111523766, 111528188, 111528189, 111529608, 111529609, UGT2A3, UGT2B4, 111529615, 111529733, 111535247, 111553768, 111555797, 111555799, 113223553, 113223554, 113223555, 116418968.
- Estradiol-17beta <=> Estrone. Estradiol-17beta + NADP+ <=> Estrone + NADPH + H+ (R02353, EC 1.1.1.51, 1.1.1.62). Catalysed by 17beta-estradiol 17-dehydrogenase: HSD17B1; aldo-keto reductase family 1 member C3: 111528130, 111528985, 113224919; 17beta-estradiol 17-dehydrogenase / very-long-chain 3-oxoacyl-CoA reductase: HSD17B12; 17beta-estradiol 17-dehydrogenase / 3alpha(17beta)-hydroxysteroid dehydrogenase (NAD+): HSD17B2; 17beta-estradiol 17-dehydrogenase / all-trans-retinol dehydrogenase (NAD+) / 3alpha(17beta)-hydroxysteroid dehydrogenase (NAD+): HSD17B6; 17beta-estradiol 17-dehydrogenase / 3alpha(17beta)-hydroxysteroid dehydrogenase (NAD+) / 3-oxoacyl-[acyl-carrier protein] reductase alpha subunit: HSD17B8; 17beta-estradiol 17-dehydrogenase / 3beta-hydroxysteroid 3-dehydrogenase: HSD17B7.
- Estradiol-17beta => 2-Hydroxyestradiol. Estradiol-17beta + H+ + Oxygen + NADH <=> 2-Hydroxyestradiol + NAD+ + H2O (R03088, EC 1.14.14.1). Catalysed by cytochrome P450 family 1 subfamily B1: CYP1B1 (111545371).
- 2-Hydroxyestradiol => 2-Methoxy-17beta-estradiol. 2-Hydroxyestradiol + S-Adenosyl-L-methionine <=> 2-Methoxy-17beta-estradiol + S-Adenosyl-L-homocysteine (R04764, EC 2.1.1.6). Catalysed by catechol O-methyltransferase: COMT, 111540905.
- 2-Methoxy-17beta-estradiol => 2-Methoxy-estradiol-17beta 3-glucuronide. 2-Methoxy-17beta-estradiol + UDP-glucuronate <=> 2-Methoxy-estradiol-17beta 3-glucuronide + UDP (R04354, EC 2.4.1.17). Catalysed by glucuronosyltransferase: 111523766, 111528188, 111528189, 111529608, 111529609, UGT2A3, UGT2B4, 111529615, 111529733, 111535247, 111553768, 111555797, 111555799, 113223553, 113223554, 113223555, 116418968.
- Estradiol-17beta => Estriol. Estradiol-17beta + H+ + Oxygen + NADPH <=> Estriol + NADP+ + H2O (R03089, EC 1.14.14.1). Catalysed by cytochrome P450 family 1 subfamily A1: CYP1A1.
- Estriol <=> 16alpha-Hydroxyestrone. Estriol + NAD+ <=> 16alpha-Hydroxyestrone + NADH + H+ (R04681, EC 1.1.1.62). Catalysed by 17beta-estradiol 17-dehydrogenase: HSD17B1; 17beta-estradiol 17-dehydrogenase / very-long-chain 3-oxoacyl-CoA reductase: HSD17B12; 17beta-estradiol 17-dehydrogenase / 3alpha(17beta)-hydroxysteroid dehydrogenase (NAD+): HSD17B2; 17beta-estradiol 17-dehydrogenase / all-trans-retinol dehydrogenase (NAD+) / 3alpha(17beta)-hydroxysteroid dehydrogenase (NAD+): HSD17B6; 17beta-estradiol 17-dehydrogenase / 3alpha(17beta)-hydroxysteroid dehydrogenase (NAD+) / 3-oxoacyl-[acyl-carrier protein] reductase alpha subunit: HSD17B8; 17beta-estradiol 17-dehydrogenase / 3beta-hydroxysteroid 3-dehydrogenase: HSD17B7.
- Estriol <=> 16alpha-Hydroxyestrone. Estriol + NADP+ <=> 16alpha-Hydroxyestrone + NADPH + H+ (R04682, EC 1.1.1.62). Catalysed by 17beta-estradiol 17-dehydrogenase: HSD17B1; 17beta-estradiol 17-dehydrogenase / very-long-chain 3-oxoacyl-CoA reductase: HSD17B12; 17beta-estradiol 17-dehydrogenase / 3alpha(17beta)-hydroxysteroid dehydrogenase (NAD+): HSD17B2; 17beta-estradiol 17-dehydrogenase / all-trans-retinol dehydrogenase (NAD+) / 3alpha(17beta)-hydroxysteroid dehydrogenase (NAD+): HSD17B6; 17beta-estradiol 17-dehydrogenase / 3alpha(17beta)-hydroxysteroid dehydrogenase (NAD+) / 3-oxoacyl-[acyl-carrier protein] reductase alpha subunit: HSD17B8; 17beta-estradiol 17-dehydrogenase / 3beta-hydroxysteroid 3-dehydrogenase: HSD17B7.
- Estriol => 16-Glucuronide-estriol. UDP-glucuronate + Estriol <=> UDP + 16-Glucuronide-estriol (R04683, EC 2.4.1.17). Catalysed by glucuronosyltransferase: 111523766, 111528188, 111528189, 111529608, 111529609, UGT2A3, UGT2B4, 111529615, 111529733, 111535247, 111553768, 111555797, 111555799, 113223553, 113223554, 113223555, 116418968.
- Estradiol-17beta => 2-Hydroxyestradiol. Estradiol-17beta + H+ + Oxygen + NADPH <=> 2-Hydroxyestradiol + NADP+ + H2O (R03090, EC 1.14.14.1). Catalysed by cytochrome P450 family 1 subfamily B1: CYP1B1.
- Estradiol-17beta => Estradiol-17beta 3-glucuronide. Estradiol-17beta + UDP-glucuronate <=> Estradiol-17beta 3-glucuronide + UDP (R03091, EC 2.4.1.17). Catalysed by glucuronosyltransferase: 111523766, 111528188, 111528189, 111529608, 111529609, UGT2A3, UGT2B4, 111529615, 111529733, 111535247, 111553768, 111555797, 111555799, 113223553, 113223554, 113223555, 116418968.
- Testosterone => Testosterone glucuronide. Testosterone + UDP-glucuronate <=> Testosterone glucuronide + UDP (R02502, EC 2.4.1.17). Catalysed by glucuronosyltransferase: 111523766, 111528188, 111528189, 111529608, 111529609, UGT2A3, UGT2B4, 111529615, 111529733, 111535247, 111553768, 111555797, 111555799, 113223553, 113223554, 113223555, 116418968.
- Dehydroepiandrosterone => Androstenediol. Androstenediol + NADP+ <=> Dehydroepiandrosterone + NADPH + H+ (R03407, EC 1.1.1.51). Catalysed by aldo-keto reductase family 1 member C3: 111528130, 111528985, 113224919.
- Dehydroepiandrosterone <=> 16alpha-Hydroxydehydroepiandrosterone. Dehydroepiandrosterone + H+ + Oxygen + NADPH <=> 16alpha-Hydroxydehydroepiandrosterone + NADP+ + H2O (R03408, EC 1.14.14.1, 1.14.14.-). Catalysed by cytochrome P450 family 1 subfamily A1: CYP1A1; cytochrome P450 family 1 subfamily A2: CYP1A2 (111529709); cytochrome P450 family 2 subfamily C: 111538683, 111538726; cytochrome P450 family 2 subfamily E1: CYP2E1 (111522057); cytochrome P450 family 3 subfamily A4: CYP3A4, 111534893; cytochrome P450 family 3 subfamily A5: CYP3A5.
- 16alpha-Hydroxydehydroepiandrosterone => 16alpha-Hydroxyandrost-4-ene-3,17-dione. 16alpha-Hydroxyandrost-4-ene-3,17-dione + H+ + NADH <=> 16alpha-Hydroxydehydroepiandrosterone + NAD+ (R04678, EC 1.1.1.145, 5.3.3.1). Catalysed by 3beta-hydroxy-Delta5-steroid dehydrogenase / steroid Delta-isomerase: 111549589, HSD3B1.
- Dehydroepiandrosterone => 7alpha-Hydroxydehydroepiandrosterone. Dehydroepiandrosterone + Oxygen + [Reduced NADPH---hemoprotein reductase] <=> 7alpha-Hydroxydehydroepiandrosterone + [Oxidized NADPH---hemoprotein reductase] + H2O (R08961, EC 1.14.14.23). Catalysed by cholesterol 7alpha-monooxygenase: CYP7A1 (111549283).
- Aldosterone => 11beta,21-Dihydroxy-3,20-oxo-5beta-pregnan-18-al. 11beta,21-Dihydroxy-3,20-oxo-5beta-pregnan-18-al + NADP+ <=> Aldosterone + NADPH + H+ (R03713, EC 1.3.1.3). Catalysed by 3-oxo-5-beta-steroid 4-dehydrogenase: AKR1D1.
- Cortisone => 17alpha,21-Dihydroxy-5beta-pregnane-3,11,20-trione. 17alpha,21-Dihydroxy-5beta-pregnane-3,11,20-trione + NADP+ <=> Cortisone + NADPH + H+ (R02893, EC 1.3.1.3). Catalysed by 3-oxo-5-beta-steroid 4-dehydrogenase: AKR1D1.
- Estrone 3-sulfate => Estrone. 3'-Phosphoadenylyl sulfate + Estrone <=> Adenosine 3',5'-bisphosphate + Estrone 3-sulfate (R02350, EC 2.8.2.4). Catalysed by estrone sulfotransferase: SULT1E1 (111531123).
- Tetrahydrocorticosterone => 3alpha,21-Dihydroxy-5beta-pregnane-11,20-dione. Tetrahydrocorticosterone + NADP+ <=> 3alpha,21-Dihydroxy-5beta-pregnane-11,20-dione + NADPH + H+ (R04840, EC 1.1.1.146). Catalysed by corticosteroid 11-beta-dehydrogenase isozyme 1: HSD11B1L, HSD11B1.

Other genes on the map:
- DHRS11 (111537680): dehydrogenase/reductase SDR family member 11 [K22970; EC 1.1.1.62, 1.1.1.270]

Compounds on the reference map, across all species:
Cholesterol; Androstenedione; Progesterone; Estrone; Androsterone; Testosterone; 5alpha-Androstane-3,17-dione; Cortisol; Cortisone; Estradiol-17beta; 18-Hydroxycorticosterone; 17alpha-Hydroxyprogesterone; Dehydroepiandrosterone; Aldosterone; Pregnenolone; Corticosterone; 4-Methylpentanal; Estradiol-17alpha; Estrone 3-sulfate; 11-Deoxycorticosterone; 5alpha-Pregnane-3,20-dione; 11alpha-Hydroxyprogesterone; 5beta-Androstane-3,17-dione; Androstan-3alpha,17beta-diol; Dihydrotestosterone; 6beta-Hydroxy-17beta-estradiol; 20alpha-Hydroxy-4-pregnen-3-one; Androstenediol; Etiocholanolone; 17alpha,20alpha-Dihydroxypregn-4-en-3-one; Dehydroepiandrosterone sulfate; Testololactone; 17alpha-Hydroxypregnenolone; 16alpha-Hydroxydehydroepiandrosterone; 16alpha-Hydroxyandrost-4-ene-3,17-dione; Estriol; 11beta-Hydroxyandrost-4-ene-3,17-dione; Adrenosterone; 19-Hydroxyandrost-4-ene-3,17-dione; 7alpha-Hydroxytestosterone; 5beta-Dihydrotestosterone; 19-Hydroxytestosterone; 19-Oxotestosterone; 7alpha-Hydroxyandrost-4-ene-3,17-dione; 19-Oxoandrost-4-ene-3,17-dione; 2-Hydroxyestrone; 2-Methoxyestrone; 16alpha-Hydroxyestrone; 2-Hydroxyestradiol; 2-Methoxy-17beta-estradiol; 17alpha,21-Dihydroxy-5beta-pregnane-3,11,20-trione; Tetrahydrocortisone; Dihydrocortisol; Urocortisol; 11beta,21-Dihydroxy-3,20-oxo-5beta-pregnan-18-al; 3alpha,11beta,21-Trihydroxy-20-oxo-5beta-pregnan-18-al; 11beta,21-Dihydroxy-5beta-pregnane-3,20-dione; Tetrahydrocorticosterone; 21-Hydroxy-5beta-pregnane-3,11,20-trione; 3alpha,21-Dihydroxy-5beta-pregnane-11,20-dione; 5beta-Pregnane-3,20-dione; Pregnanolone; Cortolone; Cortol; 3alpha,20alpha,21-Trihydroxy-5beta-pregnan-11-one; Pregnanediol; 21-Hydroxypregnenolone; 17alpha,21-Dihydroxypregnenolone; 11-Deoxycortisol; 11beta,17alpha,21-Trihydroxypregnenolone; 11-Dehydrocorticosterone; 21-Deoxycortisol; 11beta-Hydroxyprogesterone; 17alpha,20alpha-Dihydroxycholesterol; 20alpha-Hydroxycholesterol; 20alpha,22beta-Dihydroxycholesterol; 22(R)-Hydroxycholesterol; Estradiol-17beta 3-glucuronide; 16-Glucuronide-estriol; Estradiol-17beta 3-sulfate; 2-Methoxyestrone 3-sulfate; 2-Methoxyestradiol-17beta 3-sulfate; 2-Methoxy-estradiol-17beta 3-glucuronide; 2-Methoxyestrone 3-glucuronide; Estrone glucuronide; Testosterone glucuronide; Androsterone glucuronide; Etiocholan-3alpha-ol-17-one 3-glucuronide; Allopregnanolone; Allotetrahydrodeoxycorticosterone; 7alpha-Hydroxypregnenolone; Aldosterone hemiacetal; 5alpha-Dihydrodeoxycorticosterone; 5alpha-Pregnan-20alpha-ol-3-one; 5alpha-Pregnane-3alpha,20alpha-diol; Cholesterol sulfate; 3beta-Hydroxypregn-5-en-20-one sulfate; 7alpha-Hydroxydehydroepiandrosterone; 11beta,17beta-Dihydroxy-4-androsten-3-one; 5alpha-Pregnan-17alpha-ol-3,20-dione; 5alpha-Pregnane-3alpha,17alpha-diol-20-one

Modules complete in this genome:
- Steroid hormone biosynthesis, cholesterol => pregnenolone => progesterone (M00107)
- C21-Steroid hormone biosynthesis, progesterone => cortisol/cortisone (M00109)
- C19/C18-Steroid hormone biosynthesis, pregnenolone => androstenedione => estrone (M00110)
- C19-Steroid hormone biosynthesis (androgen backdoor pathway), pregnenolone => androsterone => dihydrotestosterone (M00977)
- C19-Steroid hormone biosynthesis, pregnenolone => testosterone => dihydrotestosterone (M00976)

Related pathways:
- Steroid biosynthesis
